IMP biosynthesis via salvage pathway in Clostridium paraputrificum

Class: Purine metabolism. Proteins placed by automatic annotation (unreviewed entries).

Sub-pathway: IMP from hypoxanthine
Step 1 of 1: hypoxanthine phosphoribosyltransferase (EC 2.4.2.8). Genes: CP373A1_01620 (A0A174RR20), CP373A1_12270 (A0A174WU74)
  GMP + diphosphate = guanine + 5-phospho-alpha-D-ribose 1-diphosphate [RHEA:25424]
  IMP + diphosphate = hypoxanthine + 5-phospho-alpha-D-ribose 1-diphosphate [RHEA:17973]
